Organism: Salvia bowleyana
Source: MapMan bin assignment (PLAZA 5.0)

Genes assigned to this bin (3):
- SalBow6G0374
- SalBow6G0036
- SalBow6G1938

MapMan bin: Protein modification > targeting peptide maturation > endomembrane system > SPC endoplasmic signal peptidase complex > component SPCs2
Identifier: 18.11.1.1.3
Parent bin: Protein modification > targeting peptide maturation > endomembrane system > SPC endoplasmic signal peptidase complex
